One subsystem of 335286.3 (emmamglass/ProbioticsAndWomensHealth), a genome-scale metabolic model of Brucella oryzae: 3 reactions and 3 genes.
The model file names no subsystems; reactions are grouped by the subsystem or pathway that their identifiers have in BiGG, VMH, KEGG or MetaCyc, so a group may be only a fragment of its pathway.
Identifiers like oan:Oant_3655 are KEGG genes, often of other species, which seem to stand in for this genome's matching genes.

1. octanoyl-[acp]:protein N6-octanoyltransferase, EC 2.3.1.181
   Apoprotein + Octanoyl-ACP ⇌ Protein N6-(octanoyl)lysine + H+ + ACP  (cytosol)
   Genes: oan:Oant_3655 or pgi:PG_1343

2. ATP:lipoate adenylyltransferase, EC 2.7.7.63
   (R)-Lipoic acid + ATP → PPi + Lipoyl-AMP  (cytosol)
   Genes: oan:Oant_2218

3. rxn07585, EC 2.7.7.63
   Lipoyl-AMP + Apoprotein ⇌ AMP + 2 H+ + Protein N6-(lipoyl)lysine  (cytosol)
   Genes: oan:Oant_2218

Genes: oan:Oant_3655, pgi:PG_1343, oan:Oant_2218

Subsystem: Lipoic acid metabolism